# Medtr4g134460 targets

Organism: Medicago truncatula
Source: PlantRegMap
Method: promoter scan with the factor's binding motif, no further support

Genes with the motif in their promoter (593):
Medtr2g028340, Medtr6g033845, Medtr7g090370, Medtr7g117745, Medtr8g038360, Medtr8g028120, Medtr3g014480, Medtr5g098950, Medtr3g110148, Medtr1g011360, Medtr2g072150, Medtr7g013180, Medtr8g089260, Medtr6g004970, Medtr2g099410, Medtr6g045563, Medtr8g074335, Medtr4g069430, Medtr2g037790, Medtr5g072020, Medtr8g068220, Medtr8g468400, Medtr3g055155, Medtr5g093030, Medtr6g072760,
Medtr7g032680, Medtr2155s0010, Medtr7g087400, Medtr4g084225, Medtr8g069505, Medtr7g021585, Medtr2g008920, Medtr5g060015, Medtr1313s0010, Medtr2048s0010, Medtr5g087970, Medtr8g463970, Medtr1g052415, Medtr2g006940, Medtr1g046790, Medtr6g086280, Medtr3g098800, Medtr6g028100, Medtr8g063950, Medtr5g093040, Medtr7g007620, Medtr3g091380, Medtr8g006420, Medtr4g105650, Medtr6g043810,
Medtr7g081060, Medtr1g069875, Medtr2g015875, Medtr0011s0280, Medtr7g018320, Medtr0373s0040, Medtr1g105605, Medtr1072s0010, Medtr4g071360, Medtr0083s0050, Medtr8g095180, Medtr1g079560, Medtr1g080110, Medtr7g115070, Medtr2g009410, Medtr8g094180, Medtr2g020500, Medtr2g007650, Medtr1g031540, Medtr6g075790, Medtr1g025060, Medtr6g008210, Medtr7g031847, Medtr3g460830, Medtr1g030050,
Medtr3g021350, Medtr4g133750, Medtr6g053210, Medtr4g021835, Medtr0030s0370, Medtr3g067865, Medtr2g033243, Medtr7g046515, Medtr2g016560, Medtr8g072340, Medtr1g078180, Medtr1g030420, Medtr2g007810, Medtr2g079160, Medtr5g095070, Medtr6g087890, Medtr7g013920, Medtr7g085960, Medtr1g050308, Medtr5g066000, Medtr2g083955, Medtr1874s0010, Medtr5g094000, Medtr2g040265, Medtr8g077135,
Medtr8g061220, Medtr8g009500, Medtr6g075970, Medtr4g040170, Medtr1g060460, Medtr1040s0010, Medtr6g082970, Medtr7g112410, Medtr1g088180, Medtr5g048740, Medtr1g031300, Medtr0240s0030, Medtr5g027210, Medtr3g088695, Medtr2g055490, Medtr3g015620, Medtr4g018770, Medtr8g094020, Medtr8g106140, Medtr0134s0060, Medtr1579s0020, Medtr7g110730, Medtr1g011357, Medtr7g090810, Medtr3g464780,
Medtr2g036690, Medtr2g081130, Medtr3g467050, Medtr1g086585, Medtr7g027170, Medtr4g118760, Medtr1016s0010, Medtr4g017200, Medtr7g074190, Medtr5g058020, Medtr4g117020, Medtr3g105005, Medtr6g052740, Medtr6g081170, Medtr2g067190, Medtr1232s0010, Medtr1g063080, Medtr8g104310, Medtr1g099190, Medtr0052s0120, Medtr3g110640, Medtr8g020437, Medtr7g035360, Medtr6g463940, Medtr1g105865,
Medtr1g077730, Medtr0030s0400, Medtr0105s0030, Medtr1g115485, Medtr8g445870, Medtr5g072080, Medtr1g022080, Medtr7g056417, Medtr1g026310, Medtr6g033705, Medtr0875s0020, Medtr8g046940, Medtr6g061930, Medtr2g024440, Medtr1g076780, Medtr7g034290, Medtr3g116710, Medtr7g077000, Medtr3g056180, Medtr7g052280, Medtr2g084605, Medtr7g034095, Medtr6g027130, Medtr5g039180, Medtr2051s0010,
Medtr0963s0020, Medtr5g060570, Medtr7g104130, Medtr3g031490, Medtr8g009322, Medtr6g011240, Medtr4g112680, Medtr7g074000, Medtr4g032610, Medtr7g084950, Medtr7g093730, Medtr3g055520, Medtr1g077560, Medtr5g046145, Medtr1g067750, Medtr2g028400, Medtr8g465510, Medtr5g013670, Medtr8g027540, Medtr1g053050, Medtr2g438800, Medtr0182s0060, Medtr2g059120, Medtr3g466370, Medtr1273s0010,
Medtr7g091140, Medtr1866s0010, Medtr0125s0040, Medtr5g030520, Medtr1g019005, Medtr5g078930, Medtr4g011330, Medtr8g077180, Medtr4g107040, Medtr1g038380, Medtr3g467390, Medtr5g026730, Medtr0110s0050, Medtr8g038090, Medtr3g026893, Medtr3g010390, Medtr1g011470, Medtr1g019030, Medtr7g111170, Medtr3g049113, Medtr3g015420, Medtr4g029710, Medtr3g017553, Medtr7g082725, Medtr1g059580,
Medtr7g009070, Medtr5g079740, Medtr0095s0100, Medtr1g018700, Medtr4g088475, Medtr4g095075, Medtr1g080600, Medtr5g031920, Medtr4g108280, Medtr1g070390, Medtr2g021910, Medtr2g105390, Medtr4g087925, Medtr1g067560, Medtr1g032950, Medtr1g025720, Medtr4g125570, Medtr2g076260, Medtr5g040030, Medtr3g023870, Medtr1g073580, Medtr8g061970, Medtr1g026740, Medtr2g056000, Medtr1g053790,
Medtr0988s0010, Medtr3g076960, Medtr3g115910, Medtr1g108660, Medtr7g007440, Medtr3g080360, Medtr7g007400, Medtr2g023070, Medtr8g467330, Medtr3g033810, Medtr7g045510, Medtr2g100440, Medtr3g100480, Medtr3g065930, Medtr3g062470, Medtr4g033295, Medtr1g105020, Medtr7g019140, Medtr4g045800, Medtr5g040980, Medtr5g083040, Medtr5g024090, Medtr8g089925, Medtr3g100200, Medtr4g123040,
Medtr6g009093, Medtr4g051040, Medtr7g091500, Medtr3g021180, Medtr1g094165, Medtr5g066220, Medtr2g081655, Medtr0038s0080, Medtr1g061550, Medtr0260s0030, Medtr1831s0010, Medtr0055s0050, Medtr2g017785, Medtr4g091090, Medtr7g025600, Medtr5g005780, Medtr7g115600, Medtr1535s0020, Medtr1g026430, Medtr5g016980, Medtr8g023700, Medtr1g056470, Medtr8g012860, Medtr5g033800, Medtr4g130280,
Medtr4g069800, Medtr6g032800, Medtr2g090505, Medtr6g453350, Medtr8g071310, Medtr1586s0010, Medtr7g099940, Medtr4g007550, Medtr7g019120, Medtr1g068950, Medtr0089s0130, Medtr5g079130, Medtr3g109270, Medtr7g050935, Medtr3g019040, Medtr4g036270, Medtr4g090610, Medtr6g075430, Medtr7g017400, Medtr5g023980, Medtr1g100190, Medtr4g111985, Medtr2g039930, Medtr5g071990, Medtr8g027510,
Medtr7g095000, Medtr7g088850, Medtr5g035590, Medtr4g134660, Medtr1g088660, Medtr5g059140, Medtr3g062680, Medtr5g071827, Medtr3g448820, Medtr2g064450, Medtr6g078875, Medtr4g112580, Medtr1g109310, Medtr3g053190, Medtr6g012130, Medtr0325s0020, Medtr1g050312, Medtr7g059010, Medtr2g084340, Medtr5g072830, Medtr8g071980, Medtr0022s0370, Medtr7g005830, Medtr1g017780, Medtr2g006740,
Medtr5g086100, Medtr1545s0020, Medtr1g100727, Medtr8g105920, Medtr3g116590, Medtr3g111660, Medtr1116s0020, Medtr7g024520, Medtr2g072970, Medtr8g095170, Medtr4g118350, Medtr0003s0160, Medtr1g080472, Medtr1g038680, Medtr4g078417, Medtr5g082460, Medtr7g085090, Medtr5g080710, Medtr7g047610, Medtr4g109510, Medtr1g036750, Medtr1523s0010, Medtr3g101030, Medtr3g098265, Medtr4g031220,
Medtr2g024290, Medtr3g024380, Medtr1g035030, Medtr3g435930, Medtr2g063160, Medtr2g028380, Medtr0629s0020, Medtr2g049160, Medtr5g032510, Medtr5g034940, Medtr4g010980, Medtr2g039860, Medtr8g038490, Medtr8g099270, Medtr6g065615, Medtr1g085320, Medtr3g060260, Medtr1g099140, Medtr0337s0020, Medtr4g036290, Medtr7g056587, Medtr8g463750, Medtr3g074460, Medtr4g134410, Medtr5g069410,
Medtr8g073275, Medtr4g016670, Medtr3g117890, Medtr0088s0040, Medtr6g005330, Medtr3g479520, Medtr3g088390, Medtr3g008080, Medtr8g092560, Medtr7g024830, Medtr4g114290, Medtr4g014480, Medtr6g021900, Medtr5g084810, Medtr1g108730, Medtr2g033640, Medtr1g052575, Medtr4g109480, Medtr4g064190, Medtr3g006790, Medtr1g051765, Medtr1g111880, Medtr1g031530, Medtr5g078620, Medtr7g070370,
Medtr1581s0010, Medtr2g040180, Medtr1g072090, Medtr2g055310, Medtr7g009265, Medtr5g030950, Medtr4g085630, Medtr3g084140, Medtr4g012430, Medtr4g050580, Medtr7g446470, Medtr8g071160, Medtr0421s0010, Medtr3g008290, Medtr8g092190, Medtr7g056753, Medtr8g040140, Medtr1g092990, Medtr2g019000, Medtr7g033655, Medtr8g057090, Medtr2g090500, Medtr0055s0100, Medtr7g108725, Medtr2g070210,
Medtr7g090470, Medtr3g008350, Medtr6g463550, Medtr3g010450, Medtr8g038430, Medtr5g085480, Medtr6g465910, Medtr5g094730, Medtr8g073260, Medtr2g026620, Medtr3g077500, Medtr5g026440, Medtr5g077270, Medtr7g084840, Medtr1g041875, Medtr1g112950, Medtr7g078470, Medtr5g065623, Medtr2g076975, Medtr4g065810, Medtr7g013520, Medtr7g101465, Medtr8g105910, Medtr3g021215, Medtr5g055825,
Medtr4g129920, Medtr5g012780, Medtr1g064680, Medtr2g029120, Medtr1g033680, Medtr0152s0120, Medtr4g061340, Medtr8g072350, Medtr5g029660, Medtr7g050460, Medtr4g043765, Medtr2g082165, Medtr1082s0020, Medtr1g022400, Medtr8g468220, Medtr8g088740, Medtr7g023030, Medtr0963s0030, Medtr4g028790, Medtr7g010930, Medtr3g108415, Medtr4g078510, Medtr3g116270, Medtr0085s0010, Medtr0172s0010,
Medtr5g021730, Medtr1568s0020, Medtr7g035455, Medtr7g107480, Medtr8g105230, Medtr1g072720, Medtr2g018760, Medtr1g108720, Medtr8g011890, Medtr8g463940, Medtr2g060043, Medtr2g055750, Medtr5g066340, Medtr7g108600, Medtr0010s0360, Medtr3g088815, Medtr1g100637, Medtr7g111700, Medtr1196s0010, Medtr8g092630, Medtr8g013980, Medtr8g070940, Medtr5g079120, Medtr4g115400, Medtr6g061830,
Medtr4g114647, Medtr5g070500, Medtr5g006740, Medtr1g035330, Medtr3g087090, Medtr3g027290, Medtr1g095640, Medtr1g018910, Medtr1g053025, Medtr1g026970, Medtr2g028350, Medtr4g088180, Medtr0445s0040, Medtr5g004650, Medtr7g033295, Medtr3g072670, Medtr2g036700, Medtr7g110720, Medtr3g100690, Medtr0152s0090, Medtr1g096890, Medtr5g008910, Medtr7g090940, Medtr6g088150, Medtr6g026760,
Medtr3g102690, Medtr2g020830, Medtr4g026790, Medtr3g016255, Medtr0089s0070, Medtr1g030230, Medtr3g102420, Medtr3g015995, Medtr3g024360, Medtr0067s0010, Medtr3g096360, Medtr7g050450, Medtr8g042960, Medtr1539s0010, Medtr1g009420, Medtr5g464420, Medtr8g463930, Medtr1g068945, Medtr3g109840, Medtr7g086310, Medtr1490s0010, Medtr5g098280, Medtr4g085000, Medtr2035s0010, Medtr5g049420,
Medtr0397s0030, Medtr3g013500, Medtr1553s0010, Medtr7g109720, Medtr2g060050, Medtr7g053560, Medtr1g008050, Medtr4g104900, Medtr4g132060, Medtr1545s0010, Medtr3g077520, Medtr7g112930, Medtr5g085490, Medtr6g066390, Medtr7g058315, Medtr1g007950, Medtr8g106650, Medtr4g029360
